EMBL GEMs Dickeya solani IPO 2222: Nitrogen metabolism
Organism: Dickeya solani IPO 2222
11 reactions and 7 genes.
The model file names no subsystems; reactions are grouped by the subsystem or pathway that their identifiers have in BiGG, VMH, KEGG or MetaCyc, so a group may be only a fragment of its pathway.

- Dopamine + H2O + O2 → 3,4-Dihydroxyphenylacetaldehyde + Hydrogen peroxide + Ammonium in the periplasm. 4-(2-Aminoethyl)-1,2-benzenediol:oxygen oxidoreductase(deaminating)(flavin-containing) (EC 1.4.99.4), no gene assigned.
- Allantoin + H2O → Allantoate + H+ in the cytosol. Allantoinase (EC 3.5.2.5), encoded by puuE [WP_022634632_1].
- Cyanate + 3 H+ + Bicarbonate → 2 CO2 + Ammonium in the cytosol. Cyanate aminohydrolase (EC 4.2.1.104), no gene assigned.
- H+ + Nicotinamide adenine dinucleotide - reduced + 2 Nitric oxide → H2O + Nitrous oxide + Nicotinamide adenine dinucleotide in the cytosol. NADH:flavorubredoxin oxidoreductase (EC 1.7.1.14), encoded by norW [WP_022632330_1] and norV [WP_022632331_1].
- H+ + Nitrous oxide + Nicotinamide adenine dinucleotide - reduced → H2O + Nicotinamide adenine dinucleotide + Nitrogen in the cytosol. Nitrous oxide reductase (nadh) (EC 1.7.99.6), encoded by hcp [WP_022633329_1].
- 16 ATP + 16 H2O + 4 Ferredoxin (reduced form 4:2) + Nitrogen → 16 ADP + 6 H+ + H2 + 2 Ammonium + 16 Phosphate + 4 Ferredoxin (oxidized form 4:2) in the cytosol. Nitrogenase, no gene assigned.
- Nicotinamide adenine dinucleotide - reduced + 2 Nitric oxide + 2 O2 → H+ + Nicotinamide adenine dinucleotide + 2 Nitrate in the cytosol. Nitric oxide dioxygenase (EC 1.14.12.17), encoded by WP_071598643.1.
- 2 H+ + Nitrate + 2 Reduced ferredoxin → H2O + Nitrite + 2 Oxidized ferredoxin in the cytosol. Ferredoxin-nitrate reductase (EC 1.7.7.2), encoded by A4U42_RS01670 [WP_022634144_1].
- Nicotinamide adenine dinucleotide phosphate - reduced + 2 Nitric oxide + 2 O2 → H+ + Nicotinamide adenine dinucleotide phosphate + 2 Nitrate in the cytosol. Nitric oxide dioxygenase (EC 1.14.12.17), encoded by WP_071598643.1.
- H2O + O2 + Tyramine → 4-Hydroxyphenylacetaldehyde + Hydrogen peroxide + Ammonium in the periplasm. Tyramine:oxygen oxidoreductase(deaminating)(flavin-containing) (periplasm) (EC 1.4.99.4), no gene assigned.
- 2 H+ + H2O + (-)-Ureidoglycolate → CO2 + Glyoxylate + 2 Ammonium in the cytosol. Ureidoglycolate hydrolase (EC 3.5.3.19), encoded by A4U42_RS04205 [WP_022634621_1].